L-lysine biosynthesis via DAP pathway in Selaginella moellendorffii

Class: Amino-acid biosynthesis. Proteins placed by automatic annotation (unreviewed entries).

Sub-pathway: (S)-tetrahydrodipicolinate from L-aspartate
Step 1 of 4: aspartate kinase (EC 2.7.2.4). Genes: SELMODRAFT_142417 (D8QZN3), SELMODRAFT_162121 (D8T8Y8)
  L-aspartate + ATP = 4-phospho-L-aspartate + ADP [RHEA:23776]
Step 1 of 4: aspartate kinase (EC 2.7.2.4); homoserine dehydrogenase (EC 1.1.1.3). Genes: SELMODRAFT_80442 (D8QWR7), SELMODRAFT_267519 (D8RKV2)
  L-aspartate + ATP = 4-phospho-L-aspartate + ADP [RHEA:23776]
  L-homoserine + NADP(+) = L-aspartate 4-semialdehyde + NADPH + H(+) [RHEA:15761]
Step 2 of 4: aspartate-semialdehyde dehydrogenase (EC 1.2.1.11). Genes: SELMODRAFT_145440 (D8RAY0)
  L-aspartate 4-semialdehyde + phosphate + NADP(+) = 4-phospho-L-aspartate + NADPH + H(+) [RHEA:24284]
Step 3 of 4: 4-hydroxy-tetrahydrodipicolinate synthase (EC 4.3.3.7). Genes: SELMODRAFT_179125 (D8SEQ0), SELMODRAFT_117275 (D8SHN4)
  L-aspartate 4-semialdehyde + pyruvate = (2S,4S)-4-hydroxy-2,3,4,5-tetrahydrodipicolinate + H2O + H(+) [RHEA:34171]

Sub-pathway: DL-2,6-diaminopimelate from LL-2,6-diaminopimelate
Step 1 of 1: diaminopimelate epimerase (EC 5.1.1.7). Genes: SELMODRAFT_170203 (D8RCD1), SELMODRAFT_132079 (D8T4U0)
  (2S,6S)-2,6-diaminopimelate = meso-2,6-diaminopimelate [RHEA:15393]
